Organism: Caloramator mitchellensis. Proteins placed by automatic annotation (unreviewed entries).

Sub-pathway: phosphatidylglycerol from CDP-diacylglycerol
Step 1 of 2: CDP-diacylglycerol--glycerol-3-phosphate 1-phosphatidyltransferase (EC 2.7.8.5). Genes: pgsA_2 (ABG79_01195, A0A0R3JXC1), pgsA_3 (ABG79_01649, A0A0R3K2C5)
  a CDP-1,2-diacyl-sn-glycerol + sn-glycerol 3-phosphate = a 1,2-diacyl-sn-glycero-3-phospho-(1'-sn-glycero-3'-phosphate) + CMP + H(+) [RHEA:12593]

Pathway: phosphatidylglycerol biosynthesis (phospholipid metabolism) in Caloramator mitchellensis.
